RNA processing > organelle machinery > post-transcriptional gene expression regulation > plastidial rRNA processing factor (SOT1)
Amborella trichopoda, MapMan bin assignment (PLAZA 5.0)

Identifier: 16.11.5.8
Parent bin: RNA processing > organelle machinery > post-transcriptional gene expression regulation

Genes assigned to this bin (1):
- ATR0049G008
